Organism: Novipirellula galeiformis. Proteins placed by automatic annotation (unreviewed entries).

Sub-pathway: FAD from FMN
Step 1 of 1: FAD synthase (EC 2.7.7.2); riboflavin kinase (EC 2.7.1.26). Genes: ribF (Pla52o_02590, A0A5C6CTN7)
  FMN + ATP + H(+) = FAD + diphosphate [RHEA:17237]
  riboflavin + ATP = FMN + ADP + H(+) [RHEA:14357]

Pathway: FAD biosynthesis (cofactor biosynthesis) in Novipirellula galeiformis.
